# Protein homeostasis > autophagy > phagophore expansion > membrane shuttling > ATG9-2-18 membrane-recruiting complex

Organism: Punica granatum
Source: MapMan bin assignment (PLAZA 5.0)

Protein homeostasis > autophagy > phagophore expansion > membrane shuttling > ATG9-2-18 membrane-recruiting complex > component ATG9 (1):
- PGR044G1639

Protein homeostasis > autophagy > phagophore expansion > membrane shuttling > ATG9-2-18 membrane-recruiting complex > component ATG2 (1):
- PGR142G1772

Protein homeostasis > autophagy > phagophore expansion > membrane shuttling > ATG9-2-18 membrane-recruiting complex > component ATG18 (7):
PGR031G2196 PGR044G0272 PGR044G1515 PGR083G0549 PGR083G0875 PGR119G2390 PGR142G3225

Identifier: 19.3.3.5.1
Parent bin: Protein homeostasis > autophagy > phagophore expansion > membrane shuttling
Child terms with annotated genes: Protein homeostasis > autophagy > phagophore expansion > membrane shuttling > ATG9-2-18 membrane-recruiting complex > component ATG9 (1); Protein homeostasis > autophagy > phagophore expansion > membrane shuttling > ATG9-2-18 membrane-recruiting complex > component ATG2 (1); Protein homeostasis > autophagy > phagophore expansion > membrane shuttling > ATG9-2-18 membrane-recruiting complex > component ATG18 (7)
